Organism: Bacteroides luti. Proteins placed by automatic annotation (unreviewed entries).

Sub-pathway: lipid IV(A) from (3R)-3-hydroxytetradecanoyl-[acyl-carrier-protein] and UDP-N-acetyl-alpha-D-glucosamine
Step 2 of 6: UDP-3-O-acyl-N-acetylglucosamine deacetylase (EC 3.5.1.108); 3-hydroxyacyl-[acyl-carrier-protein] dehydratase (EC 4.2.1.59). Genes: lpxC (SAMN05444405_11445, A0A1M5EQ61)
  a UDP-3-O-[(3R)-3-hydroxyacyl]-N-acetyl-alpha-D-glucosamine + H2O = a UDP-3-O-[(3R)-3-hydroxyacyl]-alpha-D-glucosamine + acetate [RHEA:67816]
  a (3R)-hydroxyacyl-[ACP] = a (2E)-enoyl-[ACP] + H2O [RHEA:13097]
Step 6 of 6: tetraacyldisaccharide 4'-kinase (EC 2.7.1.130). Genes: lpxK (SAMN05444405_11854, A0A1M5FYR2)
  a lipid A disaccharide + ATP = a lipid IVA + ADP + H(+) [RHEA:67840]

Pathway: lipid IV(A) biosynthesis (glycolipid biosynthesis) in Bacteroides luti.
